Heme biosynthesis in Paenimyroides aestuarii SCSIO 72103

Genome GCF_024628805.1 (Bacteroidota); 12 of 14 orthologous groups present.

- GlnS, Glutamyl-tRNA synthetase (COG0008; EC 6.1.1.17): NPX36_RS04975 (WP_257500312.1, 504 aa), NPX36_RS05015 (WP_257500319.1, 561 aa)
- HemA, Glutamyl-tRNA reductase (COG0373; EC 1.2.1.70): NPX36_RS06920 (WP_257500676.1, 419 aa)
- HemL, Glutamate-1-semialdehyde aminotransferase (COG0001; EC 5.4.3.8): NPX36_RS05810 (WP_257500470.1, 426 aa)
- HemB, Delta-aminolevulinic acid dehydratase (porphobilinogen synthase) (COG0113; EC 4.2.1.24): NPX36_RS06965 (WP_257500685.1, 337 aa)
- HemC, Porphobilinogen deaminase (COG0181; EC 2.5.1.61): NPX36_RS06925 (WP_257500677.1, 307 aa)
- HemD, Uroporphyrinogen-III synthase (COG1587; EC 4.2.1.75): NPX36_RS06930 (WP_257500678.1, 224 aa), NPX36_RS07110 (WP_257498045.1, 247 aa)
- HemE, Uroporphyrinogen-III decarboxylase (COG0407; EC 4.1.1.37): NPX36_RS06935 (WP_257500679.1, 341 aa)
- HemF, Coproporphyrinogen III oxidase, oxygen-dependent (COG0408; EC 1.3.3.3): NPX36_RS06950 (WP_257500682.1, 301 aa)
- HemN, Coproporphyrinogen III oxidase, SAM-dependent (COG0635; EC 1.3.98.3): NPX36_RS02190 (WP_257499804.1, 374 aa), NPX36_RS11925 (WP_257498942.1, 452 aa)
- HemY, Protoporphyrinogen IX oxidase (COG1232; EC 1.3.3.4): NPX36_RS05735 (WP_257500456.1, 537 aa)
- HemJ, Protoporphyrinogen oxidase HemJ (COG1981; EC 1.3.99.-): NPX36_RS06905 (WP_257500673.1, 177 aa)
- HemH, Protoheme ferro-lyase (ferrochelatase) (COG0276; EC 4.99.1.1): NPX36_RS06910 (WP_257500674.1, 337 aa)
Not found in this genome: FldA (COG0716), CysG2 (COG1648)
